Organism: Streptomyces piniterrae. Proteins placed by automatic annotation (unreviewed entries).

Member: glutathione gamma-glutamate hydrolase (EC 3.4.19.13); gamma-glutamyltransferase (EC 2.3.2.2). Genes: ggt (FCH28_04845, A0A4U0NQV4)
  an S-substituted glutathione + H2O = an S-substituted L-cysteinylglycine + L-glutamate [RHEA:59468]
  an N-terminal (5-L-glutamyl)-[peptide] + an alpha-amino acid = 5-L-glutamyl amino acid + an N-terminal L-alpha-aminoacyl-[peptide] [RHEA:23904]
  glutathione + H2O = L-cysteinylglycine + L-glutamate [RHEA:28807]

Pathway: glutathione metabolism (sulfur metabolism) in Streptomyces piniterrae.
